CRISPR-Cas system in Kaustia mangrovi R1DC25

Genome GCF_015482775.1 (Alphaproteobacteria); 5 of 46 orthologous groups present.

- Cas3, CRISPR-Cas type I system-associated endonuclease/helicase Cas3 (COG1203): HW532_RS21090 (WP_213162340.1, 863 aa)
- Cas1, CRISPR-Cas system-associated integrase Cas1 (COG1518): HW532_RS21120 (WP_213162346.1, 296 aa)
- Cas6e, CRISPR-Cas system endoribonuclease Cas6e, RAMP superfamily (COG5934): HW532_RS21105 (WP_213162343.1, 384 aa)
- Cas8e, CRISPR-Cas system type I-E effector complex large subunit Cas8e (COG5942): HW532_RS21095 (WP_213162341.1, 541 aa)
- Cse2gr11, CRISPR-Cas system type I-E effector complex small subunit Cse2 (COG5949): HW532_RS21100 (WP_213162342.1, 202 aa)
Not found in this genome: Csm5 (COG1332), Cmr4 (COG1336), Csm3 (COG1337), Cas2 (COG1343), Cas10 (COG1353), Cmr1 (COG1367), Csm2 (COG1421), Cas4 (COG1468), Csx1 (COG1517), Csm4 (COG1567), Cas6 (COG1583), Cmr6 (COG1604), Cas5 (COG1688), Cmr3 (COG1769), Cas7 (COG1857), Cas3 (COG2254), Cmr5 (COG3337), Csa3 (COG3415), Cas9 (COG3513), Cas7 (COG3649), Csm6 (COG4006), Cas4 (COG4343), Cas6a (COG5551), Cas10d (COG5930), Cas12a (COG5931), Cas3f (COG5932), Cas5f (COG5933), Cas6f (COG5935), Cas7f (COG5936), Cas8a4 (COG5937), Cas8b1 (COG5938), Cas8b2 (COG5939), Cas8b3 (COG5940), Cas8c (COG5941), Cas8f (COG5943), Cas8g1 (COG5944), Csb1gr7 (COG5945), Csb5gr5 (COG5946), Csc1gr5 (COG5947), Csc2gr7 (COG5948), Csx10gr5 (COG5950)
